D-Amino acid metabolism - Candidatus Profftia lariciata
KEGG pathway plar00470
Organism: Candidatus Profftia lariciata (Prokaryotes > Bacteria > Enterobacteria > Profftia)
The steps and any description are KEGG's general ones. This genome's genes are matched to them by orthology.
Class: Metabolism > Metabolism of other amino acids

Reactions:
* D-Glutamate => UDP-N-acetylmuramoyl-L-alanyl-D-glutamate. ATP + UDP-N-acetylmuramoyl-L-alanine + D-Glutamate <=> ADP + Orthophosphate + UDP-N-acetylmuramoyl-L-alanyl-D-glutamate (R02783, EC 6.3.2.9). Catalysed by UDP-N-acetylmuramoylalanine--D-glutamate ligase: murD (GII40_00172).
* L-Glutamate <=> D-Glutamate (R00260, EC 5.1.1.3). Catalysed by glutamate racemase: murI (GII40_00608).
